EMBL GEMs Kiloniella laminariae DSM 19542, a genome-scale metabolic model of Kiloniella laminariae DSM 19542: subsystems with one or two reactions
The model file names no subsystems; reactions are grouped by the subsystem or pathway that their identifiers have in BiGG, VMH, KEGG or MetaCyc, so a group may be only a fragment of its pathway.

Benzoate degradation
- CoA + 3-Oxoadipyl-CoA -> Acetyl-CoA + Succinyl-CoA in the cytosol. 3-oxoadipyl-CoA thiolase (EC 2.3.1.174), encoded by WP_020590911.1 or WP_020591893.1.

Carbohydrate Metabolism
- (S)-2-Acetolactate + H+ -> CO2 + R Acetoin in the cytosol. Acetolactate decarboxylase (EC 4.1.1.5), no gene assigned.

Propanoate metabolism
- ATP + CoA + Propionate (n-C3:0) -> AMP + Propanoyl-CoA + Diphosphate in the cytosol. Acetyl-CoA synthase (propionate) (EC 6.2.1.17), encoded by WP_020593912.1 or WP_020594432.1 or WP_033407206.1.
- CoA + NAD+ + (S)-Methylmalonate semialdehyde -> CO2 + NADH + Propanoyl-CoA in the cytosol. (S)-Methylmalonate semialdehyde:NAD+ oxidoreductase (CoA-propanoylating) (EC 1.2.1.27), encoded by WP_020592408.1.

Purine metabolism (De novo)
- 5-amino-1-(5-phospho-D-ribosyl)imidazole + ATP + CO2 + H2O -> 5-amino-1-(5-phospho-D-ribosyl)imidazole-4-carboxylate + ADP + 2 H+ + Phosphate in the cytosol. Phosphoribosylaminoimidazole carboxylase  ATP dependent, encoded by WP_020591209.1 and WP_020591210.1.

Amino Acid Metabolism
- L-Alanine + H2O + NAD+ -> H+ + NADH + Ammonium + Pyruvate in the cytosol. L-alanine dehydrogenase (EC 1.4.1.1), encoded by WP_020592860.1.
- N2-Acetyl-L-ornithine + L-Glutamate <-> N-Acetyl-L-glutamate + Ornithine in the cytosol. Ornithine transacetylase (EC 2.3.1.35), encoded by WP_020593210.1 or WP_020594165.1.

Stickland Reaction
- 2-Oxoglutarate + D-Alanine <-> D-Glutamate + Pyruvate in the cytosol. D-alanine transaminase (EC 2.6.1.21), encoded by WP_020593435.1.

Redox Metabolism
- Hydrogen peroxide + Methanol -> Formaldehyde + 2 H2O in the cytosol. Peroxidase (multiple substrates) (EC 1.11.1.7), encoded by WP_020593986.1.
- Formaldehyde + H2O + NAD+ -> Formate + 2 H+ + NADH in the cytosol. Aldehyde dehydrogenase  formaldehyde  NAD (EC 1.2.1.46), encoded by WP_020593112.1.

beta-Alanine metabolism
- Beta-Alanine + Pyruvate <-> L-Alanine + Malonate semialdehyde in the cytosol. B alanine pyruvate aminotransferase (EC 2.6.1.18), no gene assigned.

Sulfur metabolism
- Adenosine 5'-phosphosulfate + Reduced thioredoxin -> AMP + 2 H+ + Sulfite + Oxidized thioredoxin in the cytosol. Adenosine 5'-phosphosulfate reductase; (EC 1.8.4.10), encoded by WP_020593571.1.
- 5 H+ + 3 NADPH + Sulfite -> 3 H2O + Hydrogen sulfide + 3 NADP+ in the cytosol. Sulfite reductase (NADPH2) (EC 1.8.1.2), encoded by WP_020591999.1 and WP_020593570.1.

ATP-driven transport
- ATP [cytosol] + H2O [cytosol] + L-Arginine [extracellular space] -> ADP [cytosol] + L-Arginine [cytosol] + H+ [cytosol] + Phosphate [cytosol]. L-arginine transport via ABC system (EC 3.6.3.21), encoded by WP_020592388.1 and WP_020593413.1 and WP_051083018.1.

Alternate Carbon and Nitrogen source, Amines and Polyamines Metabolism
- Betaine aldehyde + H2O + NADP+ -> Glycine betaine + 2 H+ + NADPH in the cytosol. Betaine-aldehyde dehydrogenase (EC 1.2.1.8), encoded by WP_020592132.1 or WP_020593112.1.
- H2O + Choline sulfate -> Choline + H+ + Sulfate in the cytosol. CHOLINE-SULFATASE-RXN (EC 3.1.6.6), encoded by WP_020593088.1.

Other Amino Acid Metabolism
- Choline + NAD+ -> Betaine aldehyde + H+ + NADH in the cytosol. Choline dehydrogenase (EC 1.1.1.1), encoded by WP_020593795.1.

Pyrimidine metabolism
- DCMP + H+ + H2O <-> DUMP + Ammonium in the cytosol. DCMP deaminase (EC 3.5.4.12), encoded by WP_026261443.1.
- CTP + H+ + H2O -> Ammonium + UTP in the cytosol. DCTP deaminase (EC 3.5.4.13), encoded by WP_026261408.1.

Folate biosynthesis
- Dihydroneopterin -> Glycolaldehyde + 2 Amino 4 hydroxy 6 hydroxymethyl 7 8 dihydropteridine in the cytosol. Dihydroneopterin aldolase, no gene assigned.
- 4-Aminobenzoate + 2 Amino 4 hydroxy 6 hydroxymethyl 7 8 dihydropteridine -> Dihydropteroate + H2O in the cytosol. Dihydropteroate synthase, encoded by WP_020594390.1.

Tetrahydrobiopterin
- H+ + NADH + 6,7-Dihydrobiopterin -> NAD+ + Tetrahydrobiopterin in the cytosol. 6,7-dihydropteridine reductase (EC 1.5.1.34), no gene assigned.

Fatty acid synthesis
- 3 H+ + Malonyl-[acyl-carrier protein] + 2 NADPH + Octadecanoyl-ACP (n-C18:0ACP) -> Acyl carrier protein + CO2 + H2O + 2 NADP+ + Eicosanoyl-ACP (n-C20:0) in the cytosol. Fatty acid biosynthesis (n-C20:0), no gene assigned.

Methane metabolism
- Formate + NAD+ -> CO2 + NADH in the cytosol. Formate dehydrogenase (EC 1.2.1.2), encoded by WP_020592020.1 and WP_020593202.1.

Wood Ljungadhl Pathway
- CO2 + H+ + Ferredoxin (reduced form 4:2) -> Formate + Ferredoxin (oxidized form 4:2) in the cytosol. Formate Dehydrogenase(Ferredoxin dependent), encoded by WP_020592234.1.

Photosynthesis
- H+ + NADP+ + 2 Reduced ferredoxin <-> NADPH + 2 Oxidized ferredoxin in the cytosol. Ferredoxin---NADP+ reductase (EC 1.18.1.2), no gene assigned.

One carbon pool by folate
- 5,6,7,8-Tetrahydrofolate + S Aminomethyldihydrolipoylprotein -> 5,10-Methylenetetrahydrofolate + Ammonium + Dihydrolipolprotein in the cytosol. Glycine cleavage complex (EC 2.1.2.10), encoded by WP_020593581.1 or (WP_020591038.1 and WP_020593253.1).

Galactose metabolism
- H2O + Tryptophanyl-beta-D-glucuronide -> D-Glucuronate + H+ + L-Tryptophan in the cytosol. Beta-glucuronidase (tryptophanyl), no gene assigned.
- L-Tryptophan + UDP-D-glucuronate <-> UDP + Tryptophanyl-beta-D-glucuronide in the cytosol. Glucuronosyltransferase (tryptophanyl), no gene assigned.

Putative Transporters
- D-Glucarate [extracellular space] + H+ [extracellular space] <-> D-Glucarate [cytosol] + H+ [cytosol]. D-glucarate transport via proton symport, reversible, no gene assigned.
- H+ [extracellular space] + Phenylpropanoate [extracellular space] <-> H+ [cytosol] + Phenylpropanoate [cytosol]. 3-phenylpropionate transport via proton symport, reversible, encoded by WP_020593610.1.

Glyoxylate Metabolism
- Glyoxylate + H+ + NADH -> Glycolate + NAD+ in the cytosol. Glycolate dehydrogenase (NAD) (EC 1.1.1.79), encoded by WP_020590575.1 or WP_020590858.1.
- Glyoxylate + H+ + NADPH -> Glycolate + NADP+ in the cytosol. Glycolate dehydrogenase (NADP) (EC 1.1.1.79), encoded by WP_020590575.1 or WP_020590858.1.

Purine metabolism
- Guanosine + H2O -> Guanine + D-Ribose in the cytosol. Gnnuc (EC 3.2.2.8), encoded by WP_020593377.1.

Glutathione metabolism
- 2 Reduced glutathione + Hydrogen peroxide -> Oxidized glutathione + 2 H2O in the cytosol. Glutathione peridoxase (EC 1.11.1.9), encoded by WP_020593115.1.
- Reduced glutathione + H2O -> Cys-Gly + L-Glutamate in the cytosol. Glutathione hydralase (periplasmic) (EC 3.4.19, 3.4.19.13), encoded by WP_020592850.1.

Terpenoid backbone biosynthesis
- Hydroxymethylglutaryl CoA -> Acetoacetate + Acetyl-CoA in the cytosol. Hydroxymethylglutaryl-CoA lyase (EC 4.1.3.4), encoded by WP_020593927.1.

Starch and sucrose metabolism
- H2O + Maltose -> 2 D-Glucose in the cytosol. Alpha glucosidase (EC 3.2.1.20), no gene assigned.

Polyprenyl Metabolism
- 2-C-methyl-D-erythritol 2,4-cyclodiphosphate + H+ -> 1-hydroxy-2-methyl-2-(E)-butenyl 4-diphosphate + H2O in the cytosol. 2C-methyl-D-erythritol 2,4 cyclodiphosphate dehydratase, encoded by WP_020593223.1.

Inositol phosphate metabolism
- D-Glucose 6-phosphate -> 1D-myo-Inositol 1-phosphate in the cytosol. Myo Inositol 1 phosphate synthase (EC 5.5.1.4), encoded by WP_020590395.1 or WP_026261583.1.

1 2 Propanediol Catabolism
- CoA + NAD+ + Propanal <-> H+ + NADH + Propanoyl-CoA in the cytosol. Methylmalonate-semialdehyde dehydrogenase (propanol) (EC 1.2.1.87), encoded by WP_020593916.1.

Inositol Metabolism
- CoA + Malonate semialdehyde + NAD+ -> Acetyl-CoA + CO2 + NADH in the cytosol. Methylmalonate-semialdehyde dehydrogenase (malonic semialdehyde) (EC 1.2.1.27), encoded by WP_020592408.1 or WP_020593916.1.

Other
- H+ + Ammonia <-> Ammonium in the cytosol. Ammomnium proton dissociation, spontaneous (no gene).

Biomass and maintenance functions
- ATP + H2O -> ADP + H+ + Phosphate in the cytosol. Nucleoside-triphosphatase (ATP) (EC 3.6.4.9), encoded by WP_020590490.1 or WP_020593945.1 or WP_026261764.1.
- ATP + H2O -> ADP + H+ + Phosphate in the cytosol. ATP maintenance requirement (EC 3.6.1.15, 3.6.1.3, 3.6.1.5), spontaneous (no gene).

Nitrite metabolism
- Nitrate + Reduced thioredoxin -> H2O + Nitrite + Oxidized thioredoxin in the cytosol. NTRARz, encoded by WP_020591126.1.

Phenylalanine metabolism
- H+ + L-Phenylalanine -> CO2 + Phenethylamine in the cytosol. L-Phenylalanine carboxy-lyase (EC 4.1.1.53), encoded by WP_020591775.1.
- H2O + O2 + Phenethylamine -> Hydrogen peroxide + Ammonium + Phenylacetaldehyde in the cytosol. Phenethylamine oxidase (EC 1.4.3.6), no gene assigned.

Homogentisate Pathway
- O2 + L-Phenylalanine + Tetrahydrobiopterin -> H2O + L-Tyrosine + 6,7-Dihydrobiopterin in the cytosol. L-Phenylalanine,tetrahydrobiopterin:oxygen oxidoreductase (4-hydroxylating) Phenylalanine, tyrosine and tryptophan biosynthesis EC:1.14.16.1, encoded by WP_020593297.1.

Respiration
- ATP + Diphosphate -> ADP + Inorganic triphosphate in the cytosol. Polyphosphate kinase, encoded by WP_020594016.1.

Vitamin B6 metabolism
- O2 + Pyridoxine -> Hydrogen peroxide + Pyridoxal in the cytosol. Pyridoxine oxidase (EC 1.4.3.5), encoded by WP_083921877.1.

Pentose and glucuronate interconversions
- H+ [extracellular space] + Ribitol [extracellular space] -> H+ [cytosol] + Ribitol [cytosol]. Ribitol transport in via proton symporter, no gene assigned.
- NAD+ + Ribitol <-> H+ + NADH + D-Ribulose in the cytosol. Ribitol dehydrogenase (EC 1.1.1.56), encoded by WP_020594068.1.

Secondary transporters
- H+ [extracellular space] + D-Sorbitol [extracellular space] -> H+ [cytosol] + D-Sorbitol [cytosol]. D sorbitol transport in via proton symport, no gene assigned.

Cofactor Metabolism
- Isochorismate + Succinic semialdehyde -> 2-Succinyl-6-hydroxy-2,4-cyclohexadiene-1-carboxylate + Pyruvate in the cytosol. SHCHCS, no gene assigned.

Alanine, aspartate and glutamate metabolism
- Pyruvate + L-Serine <-> L-Alanine + Hydroxypyruvate in the cytosol. Serine-pyruvate aminotransferase (EC 2.6.1.51), encoded by WP_020592928.1 or WP_020593029.1.

Oxidoreduction of electron transfer metabolites
- H+ + NADPH + Succinyl-CoA <-> CoA + NADP+ + Succinic semialdehyde in the cytosol. Succinyl-coA reductase (NADPH) (EC 1.2.1.76), encoded by WP_020590747.1.

SUCC transport
- ATP [cytosol] + H2O [cytosol] + Succinate [extracellular space] -> ADP [cytosol] + H+ [cytosol] + Phosphate [cytosol] + Succinate [cytosol]. Succinate transport via ABC system, encoded by WP_020592106.1.

FUM transport
- Succinate [cytosol] + Fumarate [extracellular space] <-> Fumarate [cytosol] + Succinate [extracellular space]. Succinate:fumarate antiporter, no gene assigned.

Lipopolysaccharide biosynthesis
- DTDP-L-rhamnose + NADP+ <-> DTDP-4-dehydro-6-deoxy-L-mannose + H+ + NADPH in the cytosol. DTDP-4-dehydrorhamnose reductase (EC 1.1.1.133), encoded by WP_020592903.1.

Cofactor and Prosthetic Group Metabolism
- Hydrogen peroxide + Reduced thioredoxin -> 2 H2O + Oxidized thioredoxin in the cytosol. Hydrogen peroxide reductase (thioredoxin) (EC 1.11.1.16), encoded by (WP_020590373.1 and WP_020592748.1) or (WP_020590642.1 and WP_020592748.1).

Thiamine metabolism
- H2O + Thiamin -> 4-Amino-5-hydroxymethyl-2-methylpyrimidine + 4-Methyl-5-(2-hydroxyethyl)-thiazole + H+ in the cytosol. Thiaminase (EC 3.5.99.2), encoded by WP_020592766.1.

Tryptophan metabolism
- 2-Oxoglutarate + L-Tryptophan <-> L-Glutamate + Indolepyruvate in the cytosol. Tryptophan transaminase (EC 2.6.1.27), encoded by WP_020592442.1 or WP_020592563.1 or WP_020593283.1 or WP_020593861.1 or WP_033407104.1.